D-alanine biosynthesis in Alloprevotella tannerae ATCC 51259

Class: Amino-acid biosynthesis. Proteins placed by automatic annotation (unreviewed entries).

Sub-pathway: D-alanine from L-alanine
Step 1 of 1: alanine racemase (EC 5.1.1.1). Genes: alr (GCWU000325_00777, C9LEZ6)
  L-alanine = D-alanine [RHEA:20249]
